# Peptidoglycan biosynthesis - Alteromonas macleodii English Channel 673
KEGG pathway amg00550
Organism: Alteromonas macleodii English Channel 673 (Prokaryotes > Bacteria > other Gammaproteobacteria > Alteromonas)
Derived from the reference map by orthology, which does not show that the pathway is active here.
Class: Metabolism > Glycan biosynthesis and metabolism

[Reactions]
  UDP-N-acetyl-alpha-D-glucosamine => UDP-N-acetyl-3-(1-carboxyvinyl)-D-glucosamine. Phosphoenolpyruvate + UDP-N-acetyl-alpha-D-glucosamine <=> UDP-N-acetyl-3-(1-carboxyvinyl)-D-glucosamine + Orthophosphate (R00660, EC 2.5.1.7). Catalysed by UDP-N-acetylglucosamine 1-carboxyvinyltransferase: AMEC673_03690.
  UDP-N-acetyl-3-(1-carboxyvinyl)-D-glucosamine => UDP-N-acetylmuramate. UDP-N-acetylmuramate + NAD+ <=> UDP-N-acetyl-3-(1-carboxyvinyl)-D-glucosamine + NADH + H+ (R03191, EC 1.3.1.98). Catalysed by UDP-N-acetylmuramate dehydrogenase: murB (AMEC673_16770).
  UDP-N-acetylmuramate => UDP-N-acetylmuramoyl-L-alanine. ATP + UDP-N-acetylmuramate + L-Alanine <=> ADP + Orthophosphate + UDP-N-acetylmuramoyl-L-alanine (R03193, EC 6.3.2.8). Catalysed by UDP-N-acetylmuramate--alanine ligase: murC (AMEC673_14510).
  UDP-N-acetylmuramoyl-L-alanine => UDP-N-acetylmuramoyl-L-alanyl-D-glutamate. ATP + UDP-N-acetylmuramoyl-L-alanine + D-Glutamate <=> ADP + Orthophosphate + UDP-N-acetylmuramoyl-L-alanyl-D-glutamate (R02783, EC 6.3.2.9). Catalysed by UDP-N-acetylmuramoylalanine--D-glutamate ligase: AMEC673_14525.
  UDP-N-acetylmuramoyl-L-alanyl-gamma-D-glutamyl-L-lysine + D-Alanyl-D-alanine => UDPMurNAc(oyl-L-Ala-D-gamma-Glu-L-Lys-D-Ala-D-Ala). ATP + UDP-N-acetylmuramoyl-L-alanyl-gamma-D-glutamyl-L-lysine + D-Alanyl-D-alanine <=> ADP + Orthophosphate + UDPMurNAc(oyl-L-Ala-D-gamma-Glu-L-Lys-D-Ala-D-Ala) (R04573, EC 6.3.2.10). Catalysed by UDP-N-acetylmuramoyl-tripeptide--D-alanyl-D-alanine ligase: AMEC673_14535.
  UDPMurNAc(oyl-L-Ala-D-gamma-Glu-L-Lys-D-Ala-D-Ala) + di-trans,poly-cis-Undecaprenyl phosphate => MurAc(oyl-L-Ala-D-gamma-Glu-L-Lys-D-Ala-D-Ala)-diphospho-undecaprenol. UDPMurNAc(oyl-L-Ala-D-gamma-Glu-L-Lys-D-Ala-D-Ala) + di-trans,poly-cis-Undecaprenyl phosphate <=> UMP + MurAc(oyl-L-Ala-D-gamma-Glu-L-Lys-D-Ala-D-Ala)-diphospho-undecaprenol (R05629, EC 2.7.8.13). Catalysed by phospho-N-acetylmuramoyl-pentapeptide-transferase: AMEC673_14530.
  MurAc(oyl-L-Ala-D-gamma-Glu-L-Lys-D-Ala-D-Ala)-diphospho-undecaprenol => Undecaprenyl-diphospho-N-acetylmuramoyl-(N-acetylglucosamine)-L-alanyl-gamma-D-glutamyl-L-lysyl-D-alanyl-D-alanine. MurAc(oyl-L-Ala-D-gamma-Glu-L-Lys-D-Ala-D-Ala)-diphospho-undecaprenol + UDP-N-acetyl-alpha-D-glucosamine <=> Undecaprenyl-diphospho-N-acetylmuramoyl-(N-acetylglucosamine)-L-alanyl-gamma-D-glutamyl-L-lysyl-D-alanyl-D-alanine + UDP (R05662, EC 2.4.1.227). Catalysed by UDP-N-acetylglucosamine--N-acetylmuramyl-(pentapeptide) pyrophosphoryl-undecaprenol N-acetylglucosamine transferase: murG (AMEC673_14515).
  UDP-N-acetylmuramoyl-L-alanyl-D-glutamate => UDP-N-acetylmuramoyl-L-alanyl-gamma-D-glutamyl-meso-2,6-diaminopimelate. ATP + UDP-N-acetylmuramoyl-L-alanyl-D-glutamate + meso-2,6-Diaminoheptanedioate <=> ADP + Orthophosphate + UDP-N-acetylmuramoyl-L-alanyl-gamma-D-glutamyl-meso-2,6-diaminopimelate (R02788, EC 6.3.2.13). Catalysed by UDP-N-acetylmuramoyl-L-alanyl-D-glutamate--2,6-diaminopimelate ligase: AMEC673_14540.
  UDP-N-acetylmuramoyl-L-alanyl-gamma-D-glutamyl-meso-2,6-diaminopimelate + D-Alanyl-D-alanine => UDP-N-acetylmuramoyl-L-alanyl-D-glutamyl-6-carboxy-L-lysyl-D-alanyl-D-alanine. ATP + UDP-N-acetylmuramoyl-L-alanyl-gamma-D-glutamyl-meso-2,6-diaminopimelate + D-Alanyl-D-alanine <=> ADP + Orthophosphate + UDP-N-acetylmuramoyl-L-alanyl-D-glutamyl-6-carboxy-L-lysyl-D-alanyl-D-alanine (R04617, EC 6.3.2.10). Catalysed by UDP-N-acetylmuramoyl-tripeptide--D-alanyl-D-alanine ligase: AMEC673_14535.
  UDP-N-acetylmuramoyl-L-alanyl-D-glutamyl-6-carboxy-L-lysyl-D-alanyl-D-alanine + di-trans,poly-cis-Undecaprenyl phosphate => Undecaprenyl-diphospho-N-acetylmuramoyl-L-alanyl-D-glutamyl-meso-2,6-diaminopimeloyl-D-alanyl-D-alanine. UDP-N-acetylmuramoyl-L-alanyl-D-glutamyl-6-carboxy-L-lysyl-D-alanyl-D-alanine + di-trans,poly-cis-Undecaprenyl phosphate <=> UMP + Undecaprenyl-diphospho-N-acetylmuramoyl-L-alanyl-D-glutamyl-meso-2,6-diaminopimeloyl-D-alanyl-D-alanine (R05630, EC 2.7.8.13). Catalysed by phospho-N-acetylmuramoyl-pentapeptide-transferase: AMEC673_14530.
  Undecaprenyl-diphospho-N-acetylmuramoyl-L-alanyl-D-glutamyl-meso-2,6-diaminopimeloyl-D-alanyl-D-alanine => Undecaprenyl-diphospho-N-acetylmuramoyl-(N-acetylglucosamine)-L-alanyl-D-glutamyl-meso-2,6-diaminopimeloyl-D-alanyl-D-alanine. Undecaprenyl-diphospho-N-acetylmuramoyl-L-alanyl-D-glutamyl-meso-2,6-diaminopimeloyl-D-alanyl-D-alanine + UDP-N-acetyl-alpha-D-glucosamine <=> Undecaprenyl-diphospho-N-acetylmuramoyl-(N-acetylglucosamine)-L-alanyl-D-glutamyl-meso-2,6-diaminopimeloyl-D-alanyl-D-alanine + UDP (R05032, EC 2.4.1.227). Catalysed by UDP-N-acetylglucosamine--N-acetylmuramyl-(pentapeptide) pyrophosphoryl-undecaprenol N-acetylglucosamine transferase: murG.
  UDP-N-acetyl-3-(1-carboxyvinyl)-D-glucosamine => UDP-N-acetylmuramate. UDP-N-acetylmuramate + NADP+ <=> UDP-N-acetyl-3-(1-carboxyvinyl)-D-glucosamine + NADPH + H+ (R03192, EC 1.3.1.98). Catalysed by UDP-N-acetylmuramate dehydrogenase: murB.
  D-Alanine <=> D-Alanyl-D-alanine. ATP + 2 D-Alanine <=> ADP + Orthophosphate + D-Alanyl-D-alanine (R01150, EC 6.3.2.4). Catalysed by D-alanine-D-alanine ligase: AMEC673_14505.
  trans,trans-Farnesyl diphosphate => di-trans,poly-cis-Undecaprenyl diphosphate. trans,trans-Farnesyl diphosphate + 8 Isopentenyl diphosphate <=> di-trans,poly-cis-Undecaprenyl diphosphate + 8 Diphosphate (R06447, EC 2.5.1.31). Catalysed by undecaprenyl diphosphate synthase: AMEC673_04580.
  di-trans,poly-cis-Undecaprenyl diphosphate => di-trans,poly-cis-Undecaprenyl phosphate. di-trans,poly-cis-Undecaprenyl diphosphate + H2O <=> di-trans,poly-cis-Undecaprenyl phosphate + Orthophosphate (R05627, EC 3.6.1.27). Catalysed by undecaprenyl-diphosphatase: AMEC673_03200; undecaprenyl-diphosphatase: AMEC673_00815.

[Other genes on the map]
  AMEC673_01800: bifunctional murein transglycosylase/transpeptidase [K05366; EC 2.4.99.28, 3.4.16.4]
  AMEC673_01590: penicillin-binding protein 1B [K05365; EC 2.4.99.28, 3.4.16.4]
  AMEC673_14520: cell division protein FtsW [K03588; EC 2.4.99.28]
  AMEC673_08670: rod shape-determining protein RodA [K05837; EC 2.4.99.28]
  AMEC673_08675: cell elongation-specific transpeptidase [K05515; EC 3.4.16.4]
  AMEC673_14545: peptidoglycan synthetase FtsI [K03587; EC 3.4.16.4]
  AMEC673_08660: D-alanyl-D-alanine carboxypeptidase [K07258; EC 3.4.16.4]
